Porphyrin metabolism - Metarhizium acridum
KEGG pathway maw00860
Organism: Metarhizium acridum (Eukaryotes > Fungi > Ascomycetes > Sordariomycetes)
Derived from the reference map by orthology, which does not show that the pathway is active here.
Class: Metabolism > Metabolism of cofactors and vitamins

Porphyrins are a group of chemical compounds with the backbone ring structure consisting of four linked pyrrole units. Metal complexes of porphyrins, as well as those of corrinoids with the one-carbon shorter ring structure, play important biological roles. They include iron-containing heme, magnesium-containing chlorophyll, nickel-containing coenzyme F430 and cobalt-containing cobamide (such as vitamin B12 coenzyme) as shown in this map.

## Heme biosynthesis, animals and fungi, glycine => heme (module M00868, complete in this genome)
(1) Glycine => 5-Aminolevulinate. Succinyl-CoA + Glycine <=> 5-Aminolevulinate + CoA + CO2 (R00830, EC 2.3.1.37). Catalysed by 5-aminolevulinate synthase: ALV1 (19244917).
(2) 5-Aminolevulinate => Porphobilinogen. 2 5-Aminolevulinate <=> Porphobilinogen + 2 H2O (R00036, EC 4.2.1.24). Catalysed by porphobilinogen synthase: HEM2 (19248193).
(3) Porphobilinogen => Hydroxymethylbilane. 4 Porphobilinogen + H2O <=> Hydroxymethylbilane + 4 Ammonia (R00084, EC 2.5.1.61). Catalysed by hydroxymethylbilane synthase: HEM3_2 (19251108).
(4) Hydroxymethylbilane => Uroporphyrinogen III. Hydroxymethylbilane <=> Uroporphyrinogen III + H2O (R03165, EC 4.2.1.75). Catalysed by uroporphyrinogen-III synthase: HEM4_1 (19244411), HEM4_2 (90963606).
(5) Uroporphyrinogen III => Coproporphyrinogen III. Uroporphyrinogen III <=> Coproporphyrinogen III + 4 CO2 (R03197, EC 4.1.1.37). Catalysed by uroporphyrinogen decarboxylase: HEM12 (19248893).
(6) Coproporphyrinogen III => Protoporphyrinogen IX. Coproporphyrinogen III + Oxygen <=> Protoporphyrinogen IX + 2 CO2 + 2 H2O (R03220, EC 1.3.3.3). Catalysed by coproporphyrinogen III oxidase: HEM13 (19253074).
(7) Protoporphyrinogen IX => Protoporphyrin. Protoporphyrinogen IX + 3 Oxygen <=> Protoporphyrin + 3 Hydrogen peroxide (R03222, EC 1.3.3.4). Catalysed by protoporphyrinogen/coproporphyrinogen III oxidase: HEM14 (19251429).
(8) Protoporphyrin => Heme. Protoporphyrin + Fe2+ <=> Heme + 2 H+ (R00310, EC 4.98.1.1). Catalysed by protoporphyrin/coproporphyrin ferrochelatase: HEM15_3 (19251071).

## Heme biosynthesis, plants and bacteria, glutamate => heme (module M00121, partly present)
(1) L-Glutamate => L-Glutamyl-tRNA(Glu). tRNA(Glu) + L-Glutamate + ATP <=> L-Glutamyl-tRNA(Glu) + Diphosphate + AMP (R05578, EC 6.1.1.17). Catalysed by glutamyl-tRNA synthetase: MSE1 (19245973), J3458_001669 (19250363), J3458_019564 (19252428).
(2) L-Glutamyl-tRNA(Glu) => (S)-4-Amino-5-oxopentanoate. Reaction R04109. No gene is listed for this step.
(3) (S)-4-Amino-5-oxopentanoate => 5-Aminolevulinate. 5-Aminolevulinate <=> (S)-4-Amino-5-oxopentanoate (R02272, EC 5.4.3.8). Catalysed by glutamate-1-semialdehyde 2,1-aminomutase: J3458_003469 (19248500).
(4) 5-Aminolevulinate => Porphobilinogen. Reaction R00036 (HEM2), as in step 2 of module M00868.
(5) Porphobilinogen => Hydroxymethylbilane. Reaction R00084 (HEM3_2), as in step 3 of module M00868.
(6) Hydroxymethylbilane => Uroporphyrinogen III. Reaction R03165 (HEM4_1, HEM4_2), as in step 4 of module M00868.
(7) Uroporphyrinogen III => Coproporphyrinogen III. Reaction R03197 (HEM12), as in step 5 of module M00868.
(8) Coproporphyrinogen III => Protoporphyrinogen IX. Reaction R03220 (HEM13), as in step 6 of module M00868.
(9) Protoporphyrinogen IX => Protoporphyrin. Reaction R03222 (HEM14), as in step 7 of module M00868.
(10) Protoporphyrin => Heme. Reaction R00310 (HEM15_3), as in step 8 of module M00868.

## Siroheme biosynthesis, glutamyl-tRNA => siroheme (module M00846, partly present)
(1) L-Glutamyl-tRNA(Glu) => (S)-4-Amino-5-oxopentanoate. Reaction R04109. No gene is listed for this step.
(2) (S)-4-Amino-5-oxopentanoate => 5-Aminolevulinate. Reaction R02272 (J3458_003469), as in step 3 of module M00121.
(3) 5-Aminolevulinate => Porphobilinogen. Reaction R00036 (HEM2), as in step 2 of module M00868.
(4) Porphobilinogen => Hydroxymethylbilane. Reaction R00084 (HEM3_2), as in step 3 of module M00868.
(5) Hydroxymethylbilane => Uroporphyrinogen III. Reaction R03165 (HEM4_1, HEM4_2), as in step 4 of module M00868.
(6) Uroporphyrinogen III => Precorrin 2. 2 S-Adenosyl-L-methionine + Uroporphyrinogen III <=> 2 S-Adenosyl-L-homocysteine + Precorrin 2 (R03194, EC 2.1.1.107). Catalysed by uroporphyrin-III C-methyltransferase: MET1 (19250401).
(7) Precorrin 2 => Sirohydrochlorin. Precorrin 2 + NAD+ <=> Sirohydrochlorin + NADH + H+ (R03947, EC 1.3.1.76). Catalysed by precorrin-2 dehydrogenase / sirohydrochlorin ferrochelatase: MET8_1 (19248599).
(8) Sirohydrochlorin => Siroheme. Siroheme + 2 H+ <=> Fe2+ + Sirohydrochlorin (R02864, EC 4.99.1.4). Catalysed by precorrin-2 dehydrogenase / sirohydrochlorin ferrochelatase: MET8_1.

## Heme biosynthesis, bacteria, glutamyl-tRNA => coproporphyrin III => heme (module M00926, partly present)
(1) L-Glutamyl-tRNA(Glu) => (S)-4-Amino-5-oxopentanoate. Reaction R04109. No gene is listed for this step.
(2) (S)-4-Amino-5-oxopentanoate => 5-Aminolevulinate. Reaction R02272 (J3458_003469), as in step 3 of module M00121.
(3) 5-Aminolevulinate => Porphobilinogen. Reaction R00036 (HEM2), as in step 2 of module M00868.
(4) Porphobilinogen => Hydroxymethylbilane. Reaction R00084 (HEM3_2), as in step 3 of module M00868.
(5) Hydroxymethylbilane => Uroporphyrinogen III. Reaction R03165 (HEM4_1, HEM4_2), as in step 4 of module M00868.
(6) Uroporphyrinogen III => Coproporphyrinogen III. Reaction R03197 (HEM12), as in step 5 of module M00868.
(7) Coproporphyrinogen III => Coproporphyrin III. Coproporphyrinogen III + 3 Oxygen <=> Coproporphyrin III + 3 Hydrogen peroxide (R04178, EC 1.3.3.15). Catalysed by protoporphyrinogen/coproporphyrinogen III oxidase: HEM14.
(8) Coproporphyrin III => Fe-coproporphyrin III. Fe-coproporphyrin III + 2 H+ <=> Coproporphyrin III + Fe2+ (R11329, EC 4.99.1.9). Catalysed by protoporphyrin/coproporphyrin ferrochelatase: HEM15_3.
(9) Fe-coproporphyrin III => Heme. Reaction R11522. No gene is listed for this step.

## Further reactions
- Uroporphyrinogen I => Coproporphyrinogen I. Uroporphyrinogen I <=> Coproporphyrinogen I + 4 CO2 (R04972, EC 4.1.1.37). Catalysed by uroporphyrinogen decarboxylase: HEM12.
- Fe2+ => Fe3+. Oxygen + 4 Fe2+ + 4 H+ <=> 4 Fe3+ + 2 H2O (R00078, EC 1.16.3.1). Catalysed by frataxin: J3458_005099 (19247967).
- Heme => Cytochrome c. Cytochrome c <=> Apocytochrome c + Heme (R02480, EC 4.4.1.17). Catalysed by cytochrome c heme-lyase: CYT2 (19246059), CYC3 (19249061).
- Heme => Heme O. Heme + H2O + trans,trans-Farnesyl diphosphate <=> Heme O + Diphosphate (R07411, EC 2.5.1.141). Catalysed by heme o synthase: COX10 (19246665).
- Heme O => Heme A. Heme O + H2O + 2 Acceptor <=> Heme A + 2 Reduced acceptor (R07412, EC 1.17.99.9). Catalysed by heme a synthase: COX15_1 (19246945).

## Modules complete in this genome
- Heme biosynthesis, animals and fungi, glycine => heme (M00868)
